Aminoacyl-tRNA biosynthesis - Anopheles darlingi (American malaria mosquito)
KEGG pathway adar00970
Organism: Anopheles darlingi (American malaria mosquito) (Eukaryotes > Animals > Insects > Diptera)
The steps and any description are KEGG's general ones. This genome's genes are matched to them by orthology.
Only part of this genome's gene assignments is listed here.
Class: Genetic Information Processing > Translation

Reactions:
L-Asparaginyl-tRNA(Asn) => L-Aspartyl-tRNA(Asn). L-Asparaginyl-tRNA(Asn) + L-Glutamate + Orthophosphate + ADP <=> L-Aspartyl-tRNA(Asn) + L-Glutamine + ATP + H2O (R04212, EC 6.3.5.6). Catalysed by aspartyl-tRNA(Asn)/glutamyl-tRNA(Gln) amidotransferase subunit B: GatB (125947862); aspartyl-tRNA(Asn)/glutamyl-tRNA(Gln) amidotransferase subunit C: GatC (125953047).
L-Cysteine => L-Cysteinyl-tRNA(Cys). ATP + L-Cysteine + tRNA(Cys) <=> AMP + Diphosphate + L-Cysteinyl-tRNA(Cys) (R03650, EC 6.1.1.16). Catalysed by cysteinyl-tRNA synthetase: 125953440, CysRS (125953649).
L-Glutamine => Glutaminyl-tRNA. ATP + L-Glutamine + tRNA(Gln) <=> AMP + Diphosphate + Glutaminyl-tRNA (R03652, EC 6.1.1.18). Catalysed by glutaminyl-tRNA synthetase: GlnRS (125948765).
Glutaminyl-tRNA => L-Glutamyl-tRNA(Gln). Glutaminyl-tRNA + L-Glutamate + Orthophosphate + ADP <=> L-Glutamyl-tRNA(Gln) + L-Glutamine + ATP + H2O (R03905, EC 6.3.5.7). Catalysed by aspartyl-tRNA(Asn)/glutamyl-tRNA(Gln) amidotransferase subunit B: GatB; aspartyl-tRNA(Asn)/glutamyl-tRNA(Gln) amidotransferase subunit C: GatC.
Glycine => Glycyl-tRNA(Gly). ATP + Glycine + tRNA(Gly) <=> AMP + Diphosphate + Glycyl-tRNA(Gly) (R03654, EC 6.1.1.14). Catalysed by glycyl-tRNA synthetase: GlyRS (125952312).
L-Lysine => L-Lysyl-tRNA. ATP + L-Lysine + tRNA(Lys) <=> AMP + Diphosphate + L-Lysyl-tRNA (R03658, EC 6.1.1.6). Catalysed by lysyl-tRNA synthetase, class II: LysRS (125949027).
L-Methionyl-tRNA + 10-Formyltetrahydrofolate <=> Tetrahydrofolate + N-Formylmethionyl-tRNA (R03940, EC 2.1.2.9). Catalysed by methionyl-tRNA formyltransferase: 125957676.
L-Phenylalanine => L-Phenylalanyl-tRNA(Phe). ATP + L-Phenylalanine + tRNA(Phe) <=> AMP + Diphosphate + L-Phenylalanyl-tRNA(Phe) (R03660, EC 6.1.1.20). Catalysed by phenylalanyl-tRNA synthetase alpha chain: alpha-PheRS (125951280); phenylalanyl-tRNA synthetase beta chain: beta-PheRS (125951137).
L-Proline => L-Prolyl-tRNA(Pro). ATP + L-Proline + tRNA(Pro) <=> AMP + Diphosphate + L-Prolyl-tRNA(Pro) (R03661, EC 6.1.1.15). Catalysed by prolyl-tRNA synthetase: ProRS-m (125947955); bifunctional glutamyl/prolyl-tRNA synthetase: GluProRS (125951091).
L-Threonine => L-Threonyl-tRNA(Thr). ATP + L-Threonine + tRNA(Thr) <=> AMP + Diphosphate + L-Threonyl-tRNA(Thr) (R03663, EC 6.1.1.3). Catalysed by threonyl-tRNA synthetase: ThrRS (125948690).
L-Aspartate => L-Aspartyl-tRNA(Asp). tRNA(Asp) + L-Aspartate + ATP <=> L-Aspartyl-tRNA(Asp) + Diphosphate + AMP (R05577, EC 6.1.1.12). Catalysed by aspartyl-tRNA synthetase: AspRS-m (125952054); aspartyl-tRNA synthetase: AspRS (125957653).
L-Glutamate => L-Glutamyl-tRNA(Glu). tRNA(Glu) + L-Glutamate + ATP <=> L-Glutamyl-tRNA(Glu) + Diphosphate + AMP (R05578, EC 6.1.1.17). Catalysed by glutamyl-tRNA synthetase: GluRS-m (125949523); bifunctional glutamyl/prolyl-tRNA synthetase: GluProRS.
L-Seryl-tRNA(Sec) => O-Phosphoseryl-tRNA(Sec). L-Seryl-tRNA(Sec) + ATP <=> O-Phosphoseryl-tRNA(Sec) + ADP (R08223, EC 2.7.1.164). Catalysed by O-phosphoseryl-tRNA(Sec) kinase: Pstk (125954486).
O-Phosphoseryl-tRNA(Sec) => L-Selenocysteinyl-tRNA(Sec). O-Phosphoseryl-tRNA(Sec) + Selenophosphoric acid + H2O <=> L-Selenocysteinyl-tRNA(Sec) + 2 Orthophosphate (R08224, EC 2.9.1.2). Catalysed by O-phospho-L-seryl-tRNASec:L-selenocysteinyl-tRNA synthase: 125950552.

Other genes on the map:
trnN(gtt) (73621007): tRNA Asn [K14220]
trnQ(ttg) (73620989): tRNA Gln [K14223]
trnH(gtg) (73621012): tRNA His [K14226]
trnW(tca) (73620992): tRNA Trp [K14235]
trnY(gta) (73620994): tRNA Tyr [K14236]
